One subsystem of fwgem Scytosiphon promiscuus MALE, a genome-scale metabolic model of Scytosiphon promiscuus: 3 reactions and 6 genes.

1. Chorismate pyruvatemutase
   chorismate <-> prephenate  (cytosol)
   Genes: S_promiscuus_M_contig2_5242_1

2. prephenate dehydrogenase (NAD+)
   prephenate + NAD+ -> 3-(4-hydroxyphenyl)pyruvate + CO2 + NADH  (cytosol)
   Genes: S_promiscuus_M_contig13_2189_1

3. L-Tyrosine:2-oxoglutarate aminotransferase
   L-tyrosine + 2-oxoglutarate <-> 3-(4-hydroxyphenyl)pyruvate + L-glutamate  (cytosol)
   Genes: (S_promiscuus_M_contig25_7269_1) or (S_promiscuus_M_contig27_8023_1) or (S_promiscuus_M_contig34_10656_1 and S_promiscuus_M_contig34_10657_1)

Genes: S_promiscuus_M_contig2_5242_1, S_promiscuus_M_contig13_2189_1, S_promiscuus_M_contig25_7269_1, S_promiscuus_M_contig27_8023_1, S_promiscuus_M_contig34_10656_1, S_promiscuus_M_contig34_10657_1

Subsystem: L-tyrosine biosynthesis I